L-methionine biosynthesis via de novo pathway in Peptoclostridium acidaminophilum DSM 3953

Class: Amino-acid biosynthesis. Proteins placed by automatic annotation (unreviewed entries).

Sub-pathway: L-homoserine from L-aspartate
Step 1 of 3: aspartate kinase (EC 2.7.2.4). Genes: lysC1 (EAL2_c11730, W8T3X6), dapG (EAL2_c13140, W8T4C6), lysC (EAL2_c15190, W8T4X0)
  L-aspartate + ATP = 4-phospho-L-aspartate + ADP [RHEA:23776]
Step 2 of 3: aspartate-semialdehyde dehydrogenase (EC 1.2.1.11). Genes: asd (EAL2_c15900, W8T7L2)
  L-aspartate 4-semialdehyde + phosphate + NADP(+) = 4-phospho-L-aspartate + NADPH + H(+) [RHEA:24284]
Step 3 of 3: homoserine dehydrogenase (EC 1.1.1.3). Genes: hom (EAL2_c15180, W8TG52)
  L-homoserine + NADP(+) = L-aspartate 4-semialdehyde + NADPH + H(+) [RHEA:15761]

Sub-pathway: L-methionine from L-homocysteine (MetH route)
Step 1 of 1: methionine synthase (EC 2.1.1.13). Genes: metH (EAL2_808p00510, W8TI88)
  (6S)-5-methyl-5,6,7,8-tetrahydrofolate + L-homocysteine = (6S)-5,6,7,8-tetrahydrofolate + L-methionine [RHEA:11172]

Sub-pathway: O-acetyl-L-homoserine from L-homoserine
Step 1 of 1: homoserine O-acetyltransferase (EC 2.3.1.31). Genes: metA (EAL2_c15200, W8T7E7)
  L-homoserine + acetyl-CoA = O-acetyl-L-homoserine + CoA [RHEA:13701]
